Protein translocation > nucleus > nucleocytoplasmic transport
Magnolia biondii, MapMan bin assignment (PLAZA 5.0)

Identifier: 23.5.1
Parent bin: Protein translocation > nucleus
Child terms with annotated genes: Protein translocation > nucleus > nucleocytoplasmic transport > nuclear pore complex (NPC) (31); Protein translocation > nucleus > nucleocytoplasmic transport > cargo receptor activities (23); Protein translocation > nucleus > nucleocytoplasmic transport > GTPase (Ran) (4); Protein translocation > nucleus > nucleocytoplasmic transport > Ran-activation accessory protein (RanBP1) (3); Protein translocation > nucleus > nucleocytoplasmic transport > RanGDP-specific nuclear import factor (NTF2) (4)

Protein translocation > nucleus > nucleocytoplasmic transport > nuclear pore complex (NPC) (31):
- MBI05_g01294_MAGBIO
- MBI06_g10159_MAGBIO
- MBI04_g18158_MAGBIO
- MBI04_g43353_MAGBIO
- MBI03_g11138_MAGBIO
- MBI04_g11451_MAGBIO
- MBI18_g03861_MAGBIO
- MBI16_g26390_MAGBIO
- MBI05_g07505_MAGBIO
- MBI18_g33844_MAGBIO
- MBI02_g17882_MAGBIO
- MBI13_g01700_MAGBIO
- MBI16_g19897_MAGBIO
- MBI05_g36784_MAGBIO
- MBI11_g07451_MAGBIO
- MBI19_g25019_MAGBIO
- MBI06_g21907_MAGBIO
- MBI15_g26068_MAGBIO
- MBI06_g39886_MAGBIO
- MBI06_g35286_MAGBIO
- MBI02_g17883_MAGBIO
- MBI01_g16632_MAGBIO
- MBI01_g18389_MAGBIO
- MBI18_g28921_MAGBIO
- MBI05_g14240_MAGBIO
- MBI13_g36804_MAGBIO
- MBI13_g36815_MAGBIO
- MBI01_g42890_MAGBIO
- MBI06_g43804_MAGBIO
- MBI04_g40091_MAGBIO
- MBI11_g01313_MAGBIO

Protein translocation > nucleus > nucleocytoplasmic transport > cargo receptor activities (23):
- MBI01_g09375_MAGBIO
- MBI01_g25633_MAGBIO
- MBI01_g40022_MAGBIO
- MBI01_g42810_MAGBIO
- MBI02_g22109_MAGBIO
- MBI03_g21446_MAGBIO
- MBI04_g09714_MAGBIO
- MBI06_g06486_MAGBIO
- MBI07_g00622_MAGBIO
- MBI07_g11062_MAGBIO
- MBI07_g12795_MAGBIO
- MBI11_g04281_MAGBIO
- MBI13_g12059_MAGBIO
- MBI15_g18373_MAGBIO
- MBI15_g34975_MAGBIO
- MBI15_g36945_MAGBIO
- MBI15_g45230_MAGBIO
- MBI18_g04584_MAGBIO
- MBI18_g11290_MAGBIO
- MBI18_g14422_MAGBIO
- MBI18_g27378_MAGBIO
- MBI18_g28901_MAGBIO
- MBI19_g25231_MAGBIO

Protein translocation > nucleus > nucleocytoplasmic transport > GTPase (Ran) (4):
MBI01_g42339_MAGBIO, MBI01_g34138_MAGBIO, MBI18_g19663_MAGBIO, MBI04_g29850_MAGBIO

Protein translocation > nucleus > nucleocytoplasmic transport > Ran-activation accessory protein (RanBP1) (3):
MBI03_g05508_MAGBIO, MBI03_g05509_MAGBIO, MBI03_g05507_MAGBIO

Protein translocation > nucleus > nucleocytoplasmic transport > RanGDP-specific nuclear import factor (NTF2) (4):
MBI07_g28245_MAGBIO, MBI11_g41399_MAGBIO, MBI19_g01203_MAGBIO, MBI19_g08241_MAGBIO
